Organism: Ancylobacter rudongensis. Proteins placed by automatic annotation (unreviewed entries).

Sub-pathway: XMP from IMP
Step 1 of 1: IMP dehydrogenase (EC 1.1.1.205). Genes: guaB (SAMN05660859_0267, A0A1G4USL5)
  IMP + NAD(+) + H2O = XMP + NADH + H(+) [RHEA:11708]

Pathway: XMP biosynthesis via de novo pathway (purine metabolism) in Ancylobacter rudongensis.
